Organism: Photorhabdus cinerea. Proteins placed by automatic annotation (unreviewed entries).

Sub-pathway: glycine from L-threonine
Step 1 of 2: L-threonine 3-dehydrogenase (EC 1.1.1.103). Genes: tdh (C5469_07530, A0A7X5QCQ2)
  L-threonine + NAD(+) = (2S)-2-amino-3-oxobutanoate + NADH + H(+) [RHEA:13161]
Step 2 of 2: glycine C-acetyltransferase (EC 2.3.1.29). Genes: kbl (C5469_07525, A0A7X5QCW4)
  glycine + acetyl-CoA = (2S)-2-amino-3-oxobutanoate + CoA [RHEA:20736]

Pathway: L-threonine degradation via oxydo-reductase pathway (amino-acid degradation) in Photorhabdus cinerea.
